MapMan bin: Protein homeostasis > proteolysis > metallopeptidase activities > FtsH endopeptidase activities > FtsH plastidial protease complexes > component FtsH1/2/5/6/8
Species: Erigeron canadensis
Database: MapMan bin assignment (PLAZA 5.0)
Identifier: 19.4.5.8.2.1
Parent bin: Protein homeostasis > proteolysis > metallopeptidase activities > FtsH endopeptidase activities > FtsH plastidial protease complexes

Genes assigned to this bin (3):
- ECA238G3618
- ECA233G5492
- ECA238G0039
